A KEGG organism pathway
Organism: Halobacteroides halobius (Prokaryotes > Bacteria > Clostridia > Halobacteroides)
The steps and any description are KEGG's general ones. This genome's genes are matched to them by orthology.
Only part of this genome's gene assignments is listed here.

Reaction sequence 1 (genes listed for only part of it)
(1) GTP => Formamidopyrimidine nucleoside triphosphate. GTP + H2O <=> Formamidopyrimidine nucleoside triphosphate (R00428, EC 3.5.4.16). Catalysed by GTP cyclohydrolase IA: Halha_0497.
(2) Formamidopyrimidine nucleoside triphosphate => 2,5-Diaminopyrimidine nucleoside triphosphate. Formamidopyrimidine nucleoside triphosphate + H2O <=> 2,5-Diaminopyrimidine nucleoside triphosphate + Formate (R05046, EC 3.5.4.16). Catalysed by GTP cyclohydrolase IA: Halha_0497.
(3) 2,5-Diaminopyrimidine nucleoside triphosphate <=> 2,5-Diamino-6-(5'-triphosphoryl-3',4'-trihydroxy-2'-oxopentyl)-amino-4-oxopyrimidine (R05048, EC 3.5.4.16). Catalysed by GTP cyclohydrolase IA: Halha_0497.
(4) 2,5-Diamino-6-(5'-triphosphoryl-3',4'-trihydroxy-2'-oxopentyl)-amino-4-oxopyrimidine => 7,8-Dihydroneopterin 3'-triphosphate. 7,8-Dihydroneopterin 3'-triphosphate + H2O <=> 2,5-Diamino-6-(5'-triphosphoryl-3',4'-trihydroxy-2'-oxopentyl)-amino-4-oxopyrimidine (R04639, EC 3.5.4.16). Catalysed by GTP cyclohydrolase IA: Halha_0497.
(5) 7,8-Dihydroneopterin 3'-triphosphate => Dihydroneopterin phosphate. Reaction R04638.
(6) Dihydroneopterin phosphate => 7,8-Dihydroneopterin. Reaction R04621.
  Alternative to steps 5-6: 7,8-Dihydroneopterin 3'-triphosphate => 7,8-Dihydroneopterin. 7,8-Dihydroneopterin 3'-triphosphate + 3 H2O <=> 7,8-Dihydroneopterin + 3 Orthophosphate (R04620, EC 3.1.3.1). Catalysed by alkaline phosphatase: Halha_0057.
(7) 7,8-Dihydroneopterin => 6-(Hydroxymethyl)-7,8-dihydropterin. 7,8-Dihydroneopterin <=> Glycolaldehyde + 6-(Hydroxymethyl)-7,8-dihydropterin (R03504, EC 4.1.2.25). Catalysed by 7,8-dihydroneopterin aldolase/epimerase/oxygenase: Halha_0499.
(8) 6-(Hydroxymethyl)-7,8-dihydropterin => 6-Hydroxymethyl-7,8-dihydropterin diphosphate. ATP + 6-(Hydroxymethyl)-7,8-dihydropterin <=> AMP + 6-Hydroxymethyl-7,8-dihydropterin diphosphate (R03503, EC 2.7.6.3). Catalysed by 2-amino-4-hydroxy-6-hydroxymethyldihydropteridine diphosphokinase: Halha_0500.
(9) From the product of step 7: 6-(Hydroxymethyl)-7,8-dihydropterin => Dihydropteroate. 6-(Hydroxymethyl)-7,8-dihydropterin + 4-Aminobenzoate <=> Dihydropteroate + H2O (R03066, EC 2.5.1.15). Catalysed by dihydropteroate synthase: Halha_0498.
(10) From the product of step 8: 6-Hydroxymethyl-7,8-dihydropterin diphosphate => Dihydropteroate. 6-Hydroxymethyl-7,8-dihydropterin diphosphate + 4-Aminobenzoate <=> Diphosphate + Dihydropteroate (R03067, EC 2.5.1.15). Catalysed by dihydropteroate synthase: Halha_0498.
(11) Dihydropteroate => Dihydrofolate. ATP + Dihydropteroate + L-Glutamate <=> ADP + Orthophosphate + Dihydrofolate (R02237, EC 6.3.2.12, 6.3.2.17). Catalysed by dihydrofolate synthase / folylpolyglutamate synthase: Halha_2018.
(12) Dihydrofolate <=> Tetrahydrofolate. Reaction R00936 or R00939.

Reaction sequence 2 (genes listed for only part of it)
(1) GTP => (8S)-3',8-Cyclo-7,8-dihydroguanosine 5'-triphosphate. GTP + S-Adenosyl-L-methionine + Reduced acceptor <=> (8S)-3',8-Cyclo-7,8-dihydroguanosine 5'-triphosphate + 5'-Deoxyadenosine + L-Methionine + Acceptor (R09394, EC 4.1.99.22). Catalysed by GTP 3',8-cyclase: Halha_1245.
(2) (8S)-3',8-Cyclo-7,8-dihydroguanosine 5'-triphosphate => Precursor Z. (8S)-3',8-Cyclo-7,8-dihydroguanosine 5'-triphosphate + H2O <=> Precursor Z + Diphosphate (R11372, EC 4.6.1.17). Catalysed by cyclic pyranopterin monophosphate synthase: Halha_1246.
(3) Precursor Z => Molybdopterin. Reaction R09395.
(4) Molybdopterin => Adenylated molybdopterin. ATP + Molybdopterin <=> Diphosphate + Adenylated molybdopterin (R09726, EC 2.7.7.75). Catalysed by molybdopterin adenylyltransferase: Halha_1247.
(5) Adenylated molybdopterin => Molybdoenzyme molybdenum cofactor. Adenylated molybdopterin + Molybdate <=> Molybdoenzyme molybdenum cofactor + AMP + H2O (R09735, EC 2.10.1.1). Catalysed by molybdopterin molybdotransferase: Halha_1243, Halha_1244.

Further reactions
  GTP => 2,5-Diamino-6-(5-phospho-D-ribosylamino)pyrimidin-4(3H)-one. GTP + 4 H2O <=> Formate + 2,5-Diamino-6-(5-phospho-D-ribosylamino)pyrimidin-4(3H)-one + 2 Orthophosphate (R00425, EC 3.5.4.25). Catalysed by 3,4-dihydroxy 2-butanone 4-phosphate synthase / GTP cyclohydrolase II: Halha_0894.
  7,8-Dihydroneopterin => 7,8-Dihydroxanthopterin. 7,8-Dihydroneopterin + Oxygen <=> 7,8-Dihydroxanthopterin + Formate + Glycolaldehyde (R11037, EC 1.13.11.81). Catalysed by 7,8-dihydroneopterin aldolase/epimerase/oxygenase: Halha_0499.
  7,8-Dihydroneopterin <=> 7,8-Dihydromonapterin (R11073, EC 5.1.99.8). Catalysed by 7,8-dihydroneopterin aldolase/epimerase/oxygenase: Halha_0499.
  Tetrahydrofolate <=> THF-L-glutamate. ATP + Tetrahydrofolate + L-Glutamate <=> ADP + Orthophosphate + THF-L-glutamate (R00942, EC 6.3.2.17). Catalysed by dihydrofolate synthase / folylpolyglutamate synthase: Halha_2018.
  Molybdoenzyme molybdenum cofactor => Guanylyl molybdenum cofactor. Molybdoenzyme molybdenum cofactor + GTP <=> Guanylyl molybdenum cofactor + Diphosphate (R11581, EC 2.7.7.77). Catalysed by molybdenum cofactor guanylyltransferase: Halha_1237.
  THF-polyglutamate <=> THF-polyglutamate. ATP + THF-polyglutamate(n) + L-Glutamate <=> ADP + Orthophosphate + THF-polyglutamate(n+1) (R04241, EC 6.3.2.17). Catalysed by dihydrofolate synthase / folylpolyglutamate synthase: Halha_2018.

Name of this pathway: Folate biosynthesis - Halobacteroides halobius
KEGG pathway hhl00790
Class: Metabolism > Metabolism of cofactors and vitamins
